Organism: Nakamurella flava. Proteins placed by automatic annotation (unreviewed entries).

Sub-pathway: L-alanine and anthranilate from L-kynurenine
Step 1 of 1: kynureninase (EC 3.7.1.3). Genes: FDO65_11885 (A0A4U6QDN6)
  L-kynurenine + H2O = anthranilate + L-alanine + H(+) [RHEA:16813]
  3-hydroxy-L-kynurenine + H2O = 3-hydroxyanthranilate + L-alanine + H(+) [RHEA:25143]

Pathway: L-kynurenine degradation (amino-acid degradation) in Nakamurella flava.
